Clusters of the STRING functional association network
Organism: Streptomyces sclerotialus

Histidine biosynthesis: GCA_000720555_03792; GCA_000720555_03793; GCA_000720555_03794; GCA_000720555_03796; GCA_000720555_03797; GCA_000720555_03799
Mixed, incl. Aminoacyl-tRNA editing domain, and Endoribonuclease L-PSP: GCA_000720555_03789; GCA_000720555_03790; GCA_000720555_03791; GCA_000720555_03795; GCA_000720555_03798
Mixed, incl. DHHA1 domain, and RNA 5-end processing: GCA_000720555_03499; GCA_000720555_03500; GCA_000720555_03501; GCA_000720555_03502; GCA_000720555_03505
Ribonucleoside monophosphate biosynthetic process, and Permease family: GCA_000720555_00417; GCA_000720555_00814; GCA_000720555_01252; GCA_000720555_01255; GCA_000720555_01256; GCA_000720555_01310; GCA_000720555_01323; GCA_000720555_01519; GCA_000720555_01520; GCA_000720555_01521; GCA_000720555_01522; GCA_000720555_01523; GCA_000720555_01524; GCA_000720555_01525; GCA_000720555_01526; GCA_000720555_01534; GCA_000720555_01536; GCA_000720555_01543; GCA_000720555_01550; GCA_000720555_02574; GCA_000720555_02582; GCA_000720555_02583; GCA_000720555_02837; GCA_000720555_03052; GCA_000720555_03629; GCA_000720555_03630; GCA_000720555_04397; GCA_000720555_04873; GCA_000720555_05393; GCA_000720555_05495; GCA_000720555_05508; GCA_000720555_05887; GCA_000720555_06507; GCA_000720555_06508; GCA_000720555_06512; GCA_000720555_06513; GCA_000720555_06514; GCA_000720555_06519; GCA_000720555_06522; GCA_000720555_06671; GCA_000720555_06672; GCA_000720555_06799
Purine biosynthesis, and GMP biosynthetic process: GCA_000720555_00417; GCA_000720555_00814; GCA_000720555_01252; GCA_000720555_01255; GCA_000720555_01256; GCA_000720555_01310; GCA_000720555_01323; GCA_000720555_01534; GCA_000720555_01536; GCA_000720555_01543; GCA_000720555_03052; GCA_000720555_04397; GCA_000720555_04873; GCA_000720555_05393; GCA_000720555_05495; GCA_000720555_05887; GCA_000720555_06507; GCA_000720555_06508; GCA_000720555_06512; GCA_000720555_06513; GCA_000720555_06514; GCA_000720555_06519; GCA_000720555_06522; GCA_000720555_06671; GCA_000720555_06672; GCA_000720555_06799
Purine biosynthesis, and GMP biosynthetic process: GCA_000720555_00417; GCA_000720555_00814; GCA_000720555_01255; GCA_000720555_01256; GCA_000720555_01310; GCA_000720555_01543; GCA_000720555_03052; GCA_000720555_04397; GCA_000720555_04873; GCA_000720555_05495; GCA_000720555_06507; GCA_000720555_06508; GCA_000720555_06512; GCA_000720555_06513; GCA_000720555_06514; GCA_000720555_06519; GCA_000720555_06522; GCA_000720555_06671; GCA_000720555_06672; GCA_000720555_06799
IMP biosynthetic process: GCA_000720555_00417; GCA_000720555_00814; GCA_000720555_01256; GCA_000720555_06507; GCA_000720555_06508; GCA_000720555_06512; GCA_000720555_06513; GCA_000720555_06514; GCA_000720555_06519; GCA_000720555_06522; GCA_000720555_06671; GCA_000720555_06672
De novo IMP biosynthetic process: GCA_000720555_01256; GCA_000720555_06507; GCA_000720555_06508; GCA_000720555_06512; GCA_000720555_06513; GCA_000720555_06514; GCA_000720555_06522
GMP biosynthesis, and MGS-like domain: GCA_000720555_01255; GCA_000720555_01310; GCA_000720555_01543; GCA_000720555_04873; GCA_000720555_05495
Ribosomal protein: GCA_000720555_01516; GCA_000720555_03015; GCA_000720555_03048; GCA_000720555_03054; GCA_000720555_03055; GCA_000720555_03222; GCA_000720555_03247; GCA_000720555_03249; GCA_000720555_03250; GCA_000720555_03504; GCA_000720555_03611; GCA_000720555_03612; GCA_000720555_03993; GCA_000720555_04897; GCA_000720555_04898; GCA_000720555_04903; GCA_000720555_04905; GCA_000720555_04906; GCA_000720555_04907; GCA_000720555_04908; GCA_000720555_04913; GCA_000720555_04917; GCA_000720555_04918; GCA_000720555_04919; GCA_000720555_04923; GCA_000720555_04925; GCA_000720555_04926; GCA_000720555_04927; GCA_000720555_04928; GCA_000720555_04929; GCA_000720555_04931; GCA_000720555_04933; GCA_000720555_04939; GCA_000720555_04940; GCA_000720555_04944; GCA_000720555_04945; GCA_000720555_04946; GCA_000720555_04947; GCA_000720555_04948; GCA_000720555_04958; GCA_000720555_05388; GCA_000720555_05684; GCA_000720555_05686; GCA_000720555_05687; GCA_000720555_05688; GCA_000720555_05689; GCA_000720555_06538; GCA_000720555_06542; GCA_000720555_06579; GCA_000720555_06926; GCA_000720555_06963; GCA_000720555_06996; GCA_000720555_07007; GCA_000720555_07100
One-carbon metabolism, and NusB family: GCA_000720555_01252; GCA_000720555_01323; GCA_000720555_01534; GCA_000720555_01536; GCA_000720555_05393; GCA_000720555_05887
De novo UMP biosynthetic process, and Permease family: GCA_000720555_01519; GCA_000720555_01520; GCA_000720555_01521; GCA_000720555_01522; GCA_000720555_01523; GCA_000720555_01524; GCA_000720555_01525; GCA_000720555_01526; GCA_000720555_02574; GCA_000720555_02582; GCA_000720555_02583; GCA_000720555_02837; GCA_000720555_05508
Ribosomal protein: GCA_000720555_01516; GCA_000720555_03015; GCA_000720555_03048; GCA_000720555_03054; GCA_000720555_03055; GCA_000720555_03222; GCA_000720555_03247; GCA_000720555_03249; GCA_000720555_03250; GCA_000720555_03504; GCA_000720555_03611; GCA_000720555_03612; GCA_000720555_03993; GCA_000720555_04897; GCA_000720555_04898; GCA_000720555_04903; GCA_000720555_04905; GCA_000720555_04906; GCA_000720555_04907; GCA_000720555_04908; GCA_000720555_04913; GCA_000720555_04917; GCA_000720555_04918; GCA_000720555_04919; GCA_000720555_04923; GCA_000720555_04925; GCA_000720555_04926; GCA_000720555_04927; GCA_000720555_04928; GCA_000720555_04929; GCA_000720555_04931; GCA_000720555_04933; GCA_000720555_04939; GCA_000720555_04940; GCA_000720555_04945; GCA_000720555_04946; GCA_000720555_04958; GCA_000720555_05388; GCA_000720555_05684; GCA_000720555_06538; GCA_000720555_06542; GCA_000720555_06579; GCA_000720555_06926; GCA_000720555_06963; GCA_000720555_06996; GCA_000720555_07007; GCA_000720555_07100
De novo UMP biosynthetic process: GCA_000720555_01519; GCA_000720555_01521; GCA_000720555_01522; GCA_000720555_01523; GCA_000720555_01524; GCA_000720555_01525; GCA_000720555_01526; GCA_000720555_05508
Structural constituent of ribosome: GCA_000720555_01516; GCA_000720555_03015; GCA_000720555_03054; GCA_000720555_03055; GCA_000720555_03222; GCA_000720555_03247; GCA_000720555_03249; GCA_000720555_03250; GCA_000720555_03612; GCA_000720555_03993; GCA_000720555_04898; GCA_000720555_04903; GCA_000720555_04905; GCA_000720555_04906; GCA_000720555_04907; GCA_000720555_04908; GCA_000720555_04913; GCA_000720555_04917; GCA_000720555_04918; GCA_000720555_04919; GCA_000720555_04923; GCA_000720555_04926; GCA_000720555_04928; GCA_000720555_04929; GCA_000720555_04931; GCA_000720555_04939; GCA_000720555_04946; GCA_000720555_04958; GCA_000720555_05388; GCA_000720555_05684; GCA_000720555_06538; GCA_000720555_06579; GCA_000720555_07007
Mixed, incl. Deoxyribonucleotide metabolic process, and Purine nucleotide salvage: GCA_000720555_01528; GCA_000720555_02402; GCA_000720555_02901; GCA_000720555_02950; GCA_000720555_03438; GCA_000720555_03465; GCA_000720555_03515; GCA_000720555_04014; GCA_000720555_04016; GCA_000720555_04427; GCA_000720555_04443; GCA_000720555_04482; GCA_000720555_04691; GCA_000720555_04692; GCA_000720555_04890; GCA_000720555_04911; GCA_000720555_05133; GCA_000720555_05529; GCA_000720555_05669; GCA_000720555_05670; GCA_000720555_05671; GCA_000720555_06868; GCA_000720555_06869; GCA_000720555_07000
Mixed, incl. Deoxyribonucleotide metabolic process, and Purine nucleotide salvage: GCA_000720555_01528; GCA_000720555_02402; GCA_000720555_02901; GCA_000720555_02950; GCA_000720555_03465; GCA_000720555_03515; GCA_000720555_04014; GCA_000720555_04016; GCA_000720555_04427; GCA_000720555_04443; GCA_000720555_04482; GCA_000720555_04691; GCA_000720555_04692; GCA_000720555_04911; GCA_000720555_05669; GCA_000720555_05670; GCA_000720555_05671; GCA_000720555_07000
Nucleotide biosynthesis, and Ribonucleoside-diphosphate reductase activity: GCA_000720555_01528; GCA_000720555_02402; GCA_000720555_02950; GCA_000720555_03465; GCA_000720555_03515; GCA_000720555_04427; GCA_000720555_04443; GCA_000720555_04482; GCA_000720555_04691; GCA_000720555_04692; GCA_000720555_04911; GCA_000720555_07000
AMP salvage, and Ribonucleoside-diphosphate reductase activity: GCA_000720555_01528; GCA_000720555_02402; GCA_000720555_03515; GCA_000720555_04482; GCA_000720555_04692; GCA_000720555_04911
Deoxyribonucleoside monophosphate metabolic process, and Ribonucleoside-diphosphate reductase activity: GCA_000720555_02950; GCA_000720555_03465; GCA_000720555_04427; GCA_000720555_04443; GCA_000720555_04691; GCA_000720555_07000
Structural constituent of ribosome: GCA_000720555_03015; GCA_000720555_03055; GCA_000720555_03222; GCA_000720555_03250; GCA_000720555_03612; GCA_000720555_03993; GCA_000720555_04898; GCA_000720555_04903; GCA_000720555_04905; GCA_000720555_04908; GCA_000720555_04913; GCA_000720555_04917; GCA_000720555_04918; GCA_000720555_04919; GCA_000720555_04923; GCA_000720555_04926; GCA_000720555_04928; GCA_000720555_04929; GCA_000720555_04931; GCA_000720555_04939; GCA_000720555_04958; GCA_000720555_05388; GCA_000720555_05684; GCA_000720555_06538; GCA_000720555_06579; GCA_000720555_07007
Structural constituent of ribosome: GCA_000720555_03015; GCA_000720555_03055; GCA_000720555_03222; GCA_000720555_03612; GCA_000720555_03993; GCA_000720555_04898; GCA_000720555_04903; GCA_000720555_04905; GCA_000720555_04908; GCA_000720555_04913; GCA_000720555_04917; GCA_000720555_04919; GCA_000720555_04928; GCA_000720555_04929; GCA_000720555_04931; GCA_000720555_04958; GCA_000720555_05388; GCA_000720555_06579
Mixed, incl. Purine nucleoside triphosphate catabolic process, and Zincin-like metallopeptidase: GCA_000720555_02901; GCA_000720555_04014; GCA_000720555_04016; GCA_000720555_05669; GCA_000720555_05670; GCA_000720555_05671
Cytosolic large ribosomal subunit, and Ribosomal L28 family: GCA_000720555_03222; GCA_000720555_03612; GCA_000720555_03993; GCA_000720555_04898; GCA_000720555_04903; GCA_000720555_04913; GCA_000720555_04929; GCA_000720555_04958; GCA_000720555_05388; GCA_000720555_06579
Mixed, incl. Pyrimidine nucleoside triphosphate biosynthetic process, and Phosphomethylpyrimidine kinase: GCA_000720555_03438; GCA_000720555_04890; GCA_000720555_05133; GCA_000720555_05529; GCA_000720555_06868; GCA_000720555_06869
Mixed, incl. Deaminase activity, and 5-nucleotidase, C-terminal domain: GCA_000720555_00745; GCA_000720555_01184; GCA_000720555_01186; GCA_000720555_01201; GCA_000720555_01418; GCA_000720555_01419; GCA_000720555_01446; GCA_000720555_01578; GCA_000720555_01700; GCA_000720555_01701; GCA_000720555_01702; GCA_000720555_01766; GCA_000720555_03366; GCA_000720555_03690; GCA_000720555_04359; GCA_000720555_04631; GCA_000720555_04952; GCA_000720555_04961; GCA_000720555_05039; GCA_000720555_06944; GCA_000720555_07112; GCA_000720555_07121; GCA_000720555_07128
Mixed, incl. Adenosine deaminase, and 5-nucleotidase, C-terminal domain: GCA_000720555_00745; GCA_000720555_01184; GCA_000720555_01186; GCA_000720555_01201; GCA_000720555_01446; GCA_000720555_01578; GCA_000720555_01766; GCA_000720555_03366; GCA_000720555_03690; GCA_000720555_04359; GCA_000720555_04631; GCA_000720555_04952; GCA_000720555_06944; GCA_000720555_07112; GCA_000720555_07121; GCA_000720555_07128
Pyrimidine nucleoside metabolic process, and 5-nucleotidase, C-terminal domain: GCA_000720555_01184; GCA_000720555_01186; GCA_000720555_01201; GCA_000720555_06944; GCA_000720555_07128
Adenosine deaminase, and pfkB family carbohydrate kinase: GCA_000720555_00745; GCA_000720555_01766; GCA_000720555_03690; GCA_000720555_04359; GCA_000720555_04952
Mixed, incl. Riboflavin metabolism, and Pyridine nucleotide biosynthetic process: GCA_000720555_00244; GCA_000720555_01474; GCA_000720555_01530; GCA_000720555_01558; GCA_000720555_01559; GCA_000720555_01560; GCA_000720555_01561; GCA_000720555_01562; GCA_000720555_02914; GCA_000720555_02916; GCA_000720555_02917; GCA_000720555_03038; GCA_000720555_03070; GCA_000720555_03300; GCA_000720555_03631; GCA_000720555_03686; GCA_000720555_04152; GCA_000720555_04158; GCA_000720555_04734; GCA_000720555_04778; GCA_000720555_04894; GCA_000720555_04934; GCA_000720555_05485; GCA_000720555_05637; GCA_000720555_05638; GCA_000720555_05639; GCA_000720555_05640; GCA_000720555_05641; GCA_000720555_05642; GCA_000720555_05643; GCA_000720555_05644; GCA_000720555_05645; GCA_000720555_05646; GCA_000720555_05661; GCA_000720555_05662; GCA_000720555_05664; GCA_000720555_05667; GCA_000720555_05744; GCA_000720555_05891; GCA_000720555_07014
Mixed, incl. Pyridine nucleotide biosynthetic process, and Pantothenate metabolic process: GCA_000720555_01530; GCA_000720555_01560; GCA_000720555_02914; GCA_000720555_02916; GCA_000720555_02917; GCA_000720555_03038; GCA_000720555_03686; GCA_000720555_04152; GCA_000720555_04158; GCA_000720555_04734; GCA_000720555_04894; GCA_000720555_04934; GCA_000720555_05485; GCA_000720555_05637; GCA_000720555_05638; GCA_000720555_05639; GCA_000720555_05640; GCA_000720555_05641; GCA_000720555_05642; GCA_000720555_05643; GCA_000720555_05644; GCA_000720555_05645; GCA_000720555_05646
